Glycogen biosynthesis in Sporisorium graminicola

Class: Glycan biosynthesis. Proteins placed by automatic annotation (unreviewed entries).

Member: glycogen(starch) synthase (EC 2.4.1.11). Genes: EX895_006173 (A0A4U7KM38)
  [(1->4)-alpha-D-glucosyl](n) + UDP-alpha-D-glucose = [(1->4)-alpha-D-glucosyl](n+1) + UDP + H(+) [RHEA:18549]
Other members. Genes: EX895_001206 (A0A4V6EW22)
